A KEGG organism pathway
Organism: Plasmodium reichenowi (Eukaryotes > Protists > Alveolates > Apicomplexans)
Genes are placed on KEGG's reference pathway by orthology. The organism may not use every step.

Reactions
  GDP-L-fucose + [Protein]-L-serine <=> GDP + G13052 (R09295, EC 2.4.1.221). Catalysed by peptide-O-fucosyltransferase: PRSY57_0907300.

Name of this pathway: Other types of O-glycan biosynthesis - Plasmodium reichenowi
KEGG pathway prei00514
Class: Metabolism > Glycan biosynthesis and metabolism

O-linked glycosylation is the attachment of monosaccharides to the hydroxyl groups of amino acids, mostly serine and threonine, and is found in eukaryotes, archaea and bacteria. O-glycans exhibit diverse types of modifications where the innermost monosaccharide is N-acetylgalactosamine (map00512), mannose in mammals (map00515), and others (this map) including N-acetylglucosamine, fucose, glucose, galactose, mannose in yeast and arabinose in plants.
